# Aminoacyl-tRNA biosynthesis - Nonomuraea coxensis
KEGG pathway ncx00970
Organism: Nonomuraea coxensis (Prokaryotes > Bacteria > Actinomycetota > Nonomuraea)
The steps and any description are KEGG's general ones. This genome's genes are matched to them by orthology.
Class: Genetic Information Processing > Translation

## Reactions
- L-Tyrosine => L-Tyrosyl-tRNA(Tyr). ATP + L-Tyrosine + tRNA(Tyr) <=> AMP + Diphosphate + L-Tyrosyl-tRNA(Tyr) (R02918, EC 6.1.1.1). Catalysed by tyrosyl-tRNA synthetase: tyrS (Nocox_27155).
- L-Alanine => L-Alanyl-tRNA. ATP + L-Alanine + tRNA(Ala) <=> AMP + Diphosphate + L-Alanyl-tRNA (R03038, EC 6.1.1.7). Catalysed by alanyl-tRNA synthetase: alaS (Nocox_27410), Nocox_31795.
- L-Arginine => L-Arginyl-tRNA(Arg). ATP + L-Arginine + tRNA(Arg) <=> AMP + Diphosphate + L-Arginyl-tRNA(Arg) (R03646, EC 6.1.1.19). Catalysed by arginyl-tRNA synthetase: argS2 (Nocox_39215).
- L-Asparaginyl-tRNA(Asn) => L-Aspartyl-tRNA(Asn). L-Asparaginyl-tRNA(Asn) + L-Glutamate + Orthophosphate + ADP <=> L-Aspartyl-tRNA(Asn) + L-Glutamine + ATP + H2O (R04212, EC 6.3.5.6). Catalysed by aspartyl-tRNA(Asn)/glutamyl-tRNA(Gln) amidotransferase subunit A: atzE (Nocox_17985), gatA1 (Nocox_20655), gatA2 (Nocox_35250); aspartyl-tRNA(Asn)/glutamyl-tRNA(Gln) amidotransferase subunit B: gatB (Nocox_35235); aspartyl-tRNA(Asn)/glutamyl-tRNA(Gln) amidotransferase subunit C: gatC (Nocox_35255).
- L-Cysteine => L-Cysteinyl-tRNA(Cys). ATP + L-Cysteine + tRNA(Cys) <=> AMP + Diphosphate + L-Cysteinyl-tRNA(Cys) (R03650, EC 6.1.1.16). Catalysed by cysteinyl-tRNA synthetase: cysS1 (Nocox_03765), cysS2 (Nocox_36625).
- Glutaminyl-tRNA => L-Glutamyl-tRNA(Gln). Glutaminyl-tRNA + L-Glutamate + Orthophosphate + ADP <=> L-Glutamyl-tRNA(Gln) + L-Glutamine + ATP + H2O (R03905, EC 6.3.5.7). Catalysed by aspartyl-tRNA(Asn)/glutamyl-tRNA(Gln) amidotransferase subunit A: atzE, gatA1, gatA2; aspartyl-tRNA(Asn)/glutamyl-tRNA(Gln) amidotransferase subunit B: gatB; aspartyl-tRNA(Asn)/glutamyl-tRNA(Gln) amidotransferase subunit C: gatC.
- Glycine => Glycyl-tRNA(Gly). ATP + Glycine + tRNA(Gly) <=> AMP + Diphosphate + Glycyl-tRNA(Gly) (R03654, EC 6.1.1.14). Catalysed by glycyl-tRNA synthetase: glyQS (Nocox_11180).
- L-Histidine => L-Histidyl-tRNA(His). ATP + L-Histidine + tRNA(His) <=> AMP + Diphosphate + L-Histidyl-tRNA(His) (R03655, EC 6.1.1.21). Catalysed by histidyl-tRNA synthetase: hisS (Nocox_27445).
- L-Isoleucine => L-Isoleucyl-tRNA(Ile). ATP + L-Isoleucine + tRNA(Ile) <=> AMP + Diphosphate + L-Isoleucyl-tRNA(Ile) (R03656, EC 6.1.1.5). Catalysed by isoleucyl-tRNA synthetase: ileS (Nocox_15410).
- L-Leucine => L-Leucyl-tRNA. ATP + L-Leucine + tRNA(Leu) <=> AMP + Diphosphate + L-Leucyl-tRNA (R03657, EC 6.1.1.4). Catalysed by leucyl-tRNA synthetase: leuS (Nocox_31430).
- L-Lysine => L-Lysyl-tRNA. ATP + L-Lysine + tRNA(Lys) <=> AMP + Diphosphate + L-Lysyl-tRNA (R03658, EC 6.1.1.6). Catalysed by lysyl-tRNA synthetase, class I: lysS (Nocox_01420); lysyl-tRNA synthetase, class II: lysX (Nocox_40955).
- L-Methionine => L-Methionyl-tRNA. ATP + L-Methionine + tRNA(Met) <=> AMP + Diphosphate + L-Methionyl-tRNA (R03659, EC 6.1.1.10). Catalysed by methionyl-tRNA synthetase: metG1 (Nocox_33825), metG2 (Nocox_37655).
- L-Methionyl-tRNA + 10-Formyltetrahydrofolate <=> Tetrahydrofolate + N-Formylmethionyl-tRNA (R03940, EC 2.1.2.9). Catalysed by methionyl-tRNA formyltransferase: fmt (Nocox_15165).
- L-Phenylalanine => L-Phenylalanyl-tRNA(Phe). ATP + L-Phenylalanine + tRNA(Phe) <=> AMP + Diphosphate + L-Phenylalanyl-tRNA(Phe) (R03660, EC 6.1.1.20). Catalysed by phenylalanyl-tRNA synthetase alpha chain: pheS (Nocox_27360); phenylalanyl-tRNA synthetase beta chain: pheT (Nocox_27355).
- L-Proline => L-Prolyl-tRNA(Pro). ATP + L-Proline + tRNA(Pro) <=> AMP + Diphosphate + L-Prolyl-tRNA(Pro) (R03661, EC 6.1.1.15). Catalysed by prolyl-tRNA synthetase: proS (Nocox_09915).
- L-Serine => L-Seryl-tRNA(Ser). ATP + L-Serine + tRNA(Ser) <=> AMP + Diphosphate + L-Seryl-tRNA(Ser) (R03662, EC 6.1.1.11). Catalysed by seryl-tRNA synthetase: serS (Nocox_00705).
- L-Threonine => L-Threonyl-tRNA(Thr). ATP + L-Threonine + tRNA(Thr) <=> AMP + Diphosphate + L-Threonyl-tRNA(Thr) (R03663, EC 6.1.1.3). Catalysed by threonyl-tRNA synthetase: thrS1 (Nocox_17185), thrS2 (Nocox_27635).
- L-Tryptophan => L-Tryptophanyl-tRNA(Trp). ATP + L-Tryptophan + tRNA(Trp) <=> AMP + Diphosphate + L-Tryptophanyl-tRNA(Trp) (R03664, EC 6.1.1.2). Catalysed by tryptophanyl-tRNA synthetase: trpS1 (Nocox_05035), trpS2 (Nocox_09245).
- L-Valine => L-Valyl-tRNA(Val). ATP + L-Valine + tRNA(Val) <=> AMP + Diphosphate + L-Valyl-tRNA(Val) (R03665, EC 6.1.1.9). Catalysed by valyl-tRNA synthetase: valS1 (Nocox_30285), valS2 (Nocox_32025).
- L-Aspartate => L-Aspartyl-tRNA(Asp). tRNA(Asp) + L-Aspartate + ATP <=> L-Aspartyl-tRNA(Asp) + Diphosphate + AMP (R05577, EC 6.1.1.12). Catalysed by aspartyl-tRNA synthetase: aspS (Nocox_27440).
- L-Glutamate => L-Glutamyl-tRNA(Glu). tRNA(Glu) + L-Glutamate + ATP <=> L-Glutamyl-tRNA(Glu) + Diphosphate + AMP (R05578, EC 6.1.1.17). Catalysed by glutamyl-tRNA synthetase: gltX (Nocox_35060).
- L-Serine => L-Seryl-tRNA(Sec). ATP + L-Serine + tRNA(Sec) <=> AMP + Diphosphate + L-Seryl-tRNA(Sec) (R08218, EC 6.1.1.11). Catalysed by seryl-tRNA synthetase: serS.
- L-Seryl-tRNA(Sec) => L-Selenocysteinyl-tRNA(Sec). L-Seryl-tRNA(Sec) + Selenophosphoric acid <=> L-Selenocysteinyl-tRNA(Sec) + Orthophosphate (R08219, EC 2.9.1.1). Catalysed by L-seryl-tRNA(Ser) seleniumtransferase: Nocox_20165.

## Other genes on the map
- Nocox_00425: tRNA-Ala [K14218]
- Nocox_31660: tRNA-Ala [K14218]
- Nocox_31790: tRNA-Ala [K14218]
- Nocox_31880: tRNA-Ala [K14218]
- Nocox_37880: tRNA-Ala [K14218]
- Nocox_00895: tRNA-Arg [K14219]
- Nocox_07150: tRNA-Arg [K14219]
- Nocox_33660: tRNA-Arg [K14219]
- Nocox_37960: tRNA-Arg [K14219]
- Nocox_11280: tRNA-Asn [K14220]
- Nocox_39610: tRNA-Asp [K14221]
- Nocox_27805: tRNA-Cys [K14222]
- Nocox_28040: tRNA-Cys [K14222]
- Nocox_28620: tRNA-Cys [K14222]
- Nocox_35050: tRNA-Gln [K14223]
- Nocox_37565: tRNA-Gln [K14223]
- Nocox_35025: tRNA-Glu [K14224]
- Nocox_35030: tRNA-Glu [K14224]
- Nocox_39615: tRNA-Glu [K14224]
- Nocox_03350: tRNA-Gly [K14225]
- Nocox_27800: tRNA-Gly [K14225]
- Nocox_28035: tRNA-Gly [K14225]
- Nocox_28615: tRNA-Gly [K14225]
- Nocox_28625: tRNA-Gly [K14225]
- Nocox_32095: tRNA-Gly [K14225]
- Nocox_34060: tRNA-His [K14226]
- Nocox_00045: tRNA-Ile [K14227]
- Nocox_00580: tRNA-Ser [K14228]
- Nocox_08375: tRNA-Leu [K14228]
- Nocox_15740: tRNA-Leu [K14228]
- Nocox_28575: tRNA-Ser [K14228]
- Nocox_37390: tRNA-Leu [K14228]
- Nocox_41310: tRNA-Leu [K14228]
- Nocox_34430: tRNA-Lys [K14229]
- Nocox_34635: tRNA-Lys [K14229]
- Nocox_39645: tRNA-Lys [K14229]
- Nocox_02875: tRNA-Met [K14230]
- Nocox_13720: tRNA-Met [K14230]
- Nocox_36175: tRNA-Met [K14230]
- Nocox_36180: tRNA-Met [K14230]
- Nocox_39605: tRNA-Phe [K14231]
- Nocox_01550: tRNA-Pro [K14232]
- Nocox_16285: tRNA-Pro [K14232]
- Nocox_32100: tRNA-Pro [K14232]
- Nocox_00740: tRNA-Ser [K14233]
- Nocox_00965: tRNA-Ser [K14233]
- Nocox_42135: tRNA-Ser [K14233]
- Nocox_42185: tRNA-Ser [K14233]
- Nocox_02865: tRNA-Thr [K14234]
- Nocox_03775: tRNA-Thr [K14234]
- Nocox_41240: tRNA-Thr [K14234]
- Nocox_04135: tRNA-Trp [K14235]
- Nocox_02525: tRNA-Tyr [K14236]
- Nocox_27740: tRNA-Val [K14237]
- Nocox_27810: tRNA-Val [K14237]
- Nocox_28045: tRNA-Val [K14237]
- Nocox_28630: tRNA-Val [K14237]
- Nocox_30925: tRNA-Val [K14237]
